Organism: Klebsiella pneumoniae sub pneumoniae MGH 78578 ATCC 700721, genome GCF_000016305.1 (Gammaproteobacteria); 2 of 2 orthologous groups of one pathway present.

- AceA, Isocitrate lyase (COG2224; EC 4.1.3.1): KPN_RS23670 (WP_029602897.1, 434 aa)
  D-threo-isocitrate = glyoxylate + succinate
- AceB, Malate synthase (COG2225; EC 2.3.3.9): KPN_RS23665 (WP_015959246.1, 533 aa)
  glyoxylate + acetyl-CoA + H2O = (S)-malate + CoA + H(+)

Pathway or system: TCA cycle, glyoxylate bypass.
